Sulfur metabolism in Mycobacterium lentiflavum CSUR P1491
Subsystem of EMBL GEMs Mycobacterium lentiflavum CSUR P1491, a genome-scale metabolic model of Mycobacterium lentiflavum CSUR P1491. It holds 4 reactions and 4 genes.
The model file names no subsystems; reactions are grouped by the subsystem or pathway that their identifiers have in BiGG, VMH, KEGG or MetaCyc, so a group may be only a fragment of its pathway.

1. FMNH2 dependent monooxygenase (FDMOtau)
   Reduced FMN + O2 + Taurine → Aminoacetaldehyde + FMN + H+ + H2O + Sulfite  (cytosol)
   Genes: WP_090608433.1

2. Aminoacetaldehyde oxidation (ALDD31)
   Aminoacetaldehyde + H2O + NAD+ → Glycine + 2 H+ + NADH  (cytosol)
   Genes: WP_090599683.1

3. MSHAMID
   H2O + Bimane conjugated mycothiol (mtb) → 1D-myo-inositol 2-deoxy-D-glucopyranoside + Acetyl-cystine-bimane  (cytosol)
   Genes: WP_090605760.1

4. Mycothiol synthase (MSHS)
   Acetyl-CoA + Cys-1D-myo-inositol 2-deoxy-D-glucopyranoside → CoA + Mycothiol (reduced)  (cytosol)
   Genes: WP_090606823.1

Genes: WP_090599683.1, WP_090608433.1, WP_090605760.1, WP_090606823.1